Carbohydrate-active enzymes of one genome, by CAZy family (locus or protein name [GenBank protein]).
Glycoside Hydrolases (GH) in 44 proteins; GlycosylTransferases (GT) in 37 proteins; Polysaccharide Lyases (PL) in 1 proteins; Carbohydrate Esterases (CE) in 6 proteins; Carbohydrate-Binding Modules (CBM) in 12 proteins

GH3 (2): RGC82_14610 [XRA71693.1]; RGC82_12245 (NagZ) [XRA68676.1]
GH5 (1): RGC82_19175 [XRA72573.1]
GH6+CBM2 (1): RGC82_24880 (ChbA) [XRA72158.1]
GH13 (2): RGC82_19530 (TreY) [XRA72636.1]; RGC82_19555 (TreS) [XRA72641.1]
GH15 (1): RGC82_09895 [XRA68252.1]
GH18+CBM5 (1): RGC82_19740 [XRA72673.1]
GH23 (5): RGC82_03605 [XRA70527.1]; RGC82_12725 [XRA68765.1]; RGC82_06035 [XRA71626.1]; RGC82_18155 [XRA71723.1]; RGC82_14925 [XRA69167.1]
GH23+CBM50 (1): RGC82_08190 [XRA71375.1]
GH24 (4): RGC82_14105 [XRA69023.1]; RGC82_01365 [XRA70119.1]; RGC82_13165 [XRA68846.1]; RGC82_13545 [XRA68919.1]
GH28 (3): RGC82_23390 [XRA71879.1]; RGC82_23630 [XRA71923.1]; RGC82_09220 [XRA71654.1]
GH31 (1): RGC82_12155 [XRA68662.1]
GH32 (1): RGC82_21140 [XRA72936.1]
GH37 (1): RGC82_19750 (TreA) [XRA72675.1]
GH73 (1): RGC82_20110 (FlgJ) [XRA72743.1]
GH77 (1): RGC82_19535 (MalQ) [XRA72637.1]
GH102 (1): RGC82_03275 [XRA70472.1]
GH103 (2): RGC82_12945 (MltB) [XRA68805.1]; RGC82_21370 [XRA72979.1]
GH135 (1): RGC82_18735 [XRA72495.1]
GH166+CE21 (2): RGC82_01575 [XRA70158.1]; RGC82_06125 [XRA70997.1]
GH186 (3): RGC82_02025 [XRA70242.1]; RGC82_03110 [XRA70439.1]; RGC82_19665 [XRA72661.1]
GH191 (1): RGC82_06280 [XRA71028.1]
GHnc (2): RGC82_23590 [XRA71915.1]; RGC82_03170 [XRA70451.1]
GHnc+GH13 (1): RGC82_19560 [XRA72642.1]
GT2 (11): RGC82_10635 [XRA68389.1]; RGC82_19800 (PgaC) [XRA72683.1]; RGC82_15035 [XRA69185.1]; RGC82_16480 [XRA69452.1]; RGC82_20190 [XRA73266.1]; RGC82_06490 [XRA71068.1]; RGC82_03105 (MdoH) [XRA70438.1]; RGC82_20295 [XRA72776.1]; RGC82_15045 [XRA69187.1]; RGC82_06495 [XRA71069.1]; RGC82_06485 [XRA71067.1]
GT4 (4): RGC82_22600 [XRA71743.1]; RGC82_06150 (PelF) [XRA71002.1]; RGC82_22620 [XRA71747.1]; RGC82_07100 [XRA71639.1]
GT5 (1): RGC82_19565 (GlgA) [XRA72643.1]
GT9 (3): RGC82_15790 (WaaF) [XRA69326.1]; RGC82_15015 (WaaC) [XRA69182.1]; RGC82_24605 (WaaC) [XRA73232.1]
GT19 (1): RGC82_10110 (LpxB) [XRA68288.1]
GT20 (2): RGC82_24120 (OtsA) [XRA72019.1]; RGC82_22095 (OtsA) [XRA73116.1]
GT28 (1): RGC82_03455 (MurG) [XRA70501.1]
GT30 (1): RGC82_15010 (WaaA) [XRA69181.1]
GT32 (1): RGC82_20300 [XRA72777.1]
GT51 (2): RGC82_03795 (MtgA) [XRA70561.1]; RGC82_02475 [XRA70321.1]
GT83 (2): RGC82_21590 [XRA73022.1]; RGC82_10620 [XRA68386.1]
GT104 (1): RGC82_12230 (EarP) [XRA68674.1]
GT119 (2): RGC82_03450 (FtsW) [XRA70500.1]; RGC82_18285 (RodA) [XRA69795.1]
GT121 (2): RGC82_06480 [XRA71066.1]; RGC82_15820 [XRA69331.1]
GT122 (1): RGC82_15040 [XRA69186.1]
GT131 (1): RGC82_21545 (fragment) [XRA73013.1]
GTnc (1): RGC82_20695 [XRA72853.1]
PL3 (1): RGC82_03800 [XRA70562.1]
CE4 (1): RGC82_06910 (PuuE) [XRA71141.1]
CE4+GH153 (1): RGC82_19795 (PgaB) [XRA73262.1]
CE8 (1): RGC82_19075 [XRA72554.1]
CE11 (1): RGC82_03490 (LpxC) [XRA70508.1]
CBM32 (1): RGC82_19760 [XRA72677.1]
CBM48+GH13 (3): RGC82_19545 (GlgX) [XRA72639.1]; RGC82_19540 (TreZ) [XRA72638.1]; RGC82_19550 (GlgB) [XRA72640.1]
CBM50 (4): RGC82_06770 (LysM) [XRA71120.1]; RGC82_11215 [XRA68495.1]; RGC82_12195 [XRA68670.1]; RGC82_18255 [XRA71724.1]
CBM63 (1): RGC82_14375 [XRA69068.1]

Together, these records describe Ralstonia pseudosolanacearum RS848.